Organism: Zea mays CML247
Source: MaizeGDB_E2P2_CML247 E2P2 pathway table (computationally predicted pathway/genome database)

Reactions in order:
1. UDP-α-D-xylose <=> UDP-β-L-arabinopyranose (EC 5.1.3.5)
   enzyme: UDP-arabinose 4-epimerase, encoded by Zm00023ab009140, Zm00023ab015150, Zm00023ab072630, Zm00023ab322800, Zm00023ab407360, Zm00023ab443810

Genes (6): Zm00023ab009140, Zm00023ab015150, Zm00023ab072630, Zm00023ab322800, Zm00023ab407360, Zm00023ab443810

This is the pathway UDP-β-L-arabinose biosynthesis I (from UDP-α-D-xylose)

Identifier: PWY-63
Synonyms: UDP-L-arabinose biosynthesis (de novo synthesis); UDP-L-arabinose biosynthesis I (from UDP-xylose)
Pathway class: UDP-sugar Biosynthesis
Linked pathways: UDP-α-D-xylose -> UDP-α-D-xylose biosynthesis
Evidence in the reference record: computational

Summary (from the reference record of this pathway):
General Information: L-Arabinose, the 4-epimer of D-xylose, is a monosaccharide found primarily in plants. It is mainly present in cell wall polymers such as pectic (rhamnogalacturonan I, rhamnogalacturonan II) and hemicellulosic (xylan, xyloglucan) components, as well as in the glycosyl-moieties of proteins such as arabinogalactan proteins and extensions [PMID 10517829, 10640355]. Although little is known of the incorporation of arabinose into these polymers or the contribution of the arabinosyl-substituents to the functions of the wall polymers, it has been demonstrated that arabinose-containing polymers are derived from UDP-L-arabinose, the activated sugar used by arabinosyltransferases. The formation of UDP-L-arabinose occurs via two routes: a) the de novo synthesis route (this pathway) involves the epimerisation of UDP-D-xylose by a UDP-D-xylose 4-epimerase, and b) a salvage pathway leading to the formation of UDP-L-arabinose from free arabinose (UDP-β-L-arabinose biosynthesis II (from β-L-arabinose)). Key Notes on the Enzymes: Few UDP-D-xylose 4-epimerases have been described in the literature although this enzymatic activity has been described for several plants [PMID 192218, 192219, 13821949, 5483919]. One has been purified from wheat germ extract. When the enzymatic activity of this enzyme was tested, the reversible conversion of UDP-L-arabinose (UDP-L-Ara) to UDP-D-xylose (UDP-D-Xyl) was achieved with an equilibrium constant of 1.25 [PMID 5483919]. More recently, the Arabidopsis thaliana MUR4 mutant was described which was shown to be affected in its ability to epimerize UDP-D-Xyl to UDP-L-Ara [PMID 10517829, 12566589]. Although the MUR4 protein was expressed in transgenic yeast cells and shown to possess UDP-D-xylose 4-epimerase activity, the corresponding enzyme has not yet been fully purified. Important Note: In cell wall the majority of arabinose is in a furanose, not pyranose, configuration.
